AGORA2 Salmonella bongori N268 08: Pentose phosphate pathway
Organism: Salmonella bongori N268 08
28 reactions and 28 genes.

1. 5-dehydro-D-gluconate reductase, EC 1.1.1.69
   5-Dehydro-D-gluconate + H+ + NADPH ⇌ D-gluconate + NADP+  (cytosol)
   Genes: A464_RS21675
   MetaNetX MNXR7181

2. gluconokinase, EC 2.7.1.12
   ATP + D-gluconate → 6-Phospho-D-gluconate + ADP + H+  (cytosol)
   Genes: A464_RS21685 or A464_RS17425
   Rhea 19436; KEGG R01737; MetaNetX MNXR100390

3. 6-phosphogluconate dehydratase, EC 4.2.1.12
   6-Phospho-D-gluconate → 2-Dehydro-3-deoxy-D-gluconate 6-phosphate + H2O  (cytosol)
   Genes: A464_RS09490
   MetaNetX MNXR1874

4. 2-dehydro-3-deoxy-phosphogluconate aldolase, EC 4.1.2.14
   2-Dehydro-3-deoxy-D-gluconate 6-phosphate → Glyceraldehyde 3-phosphate + Pyruvate  (cytosol)

5. 2-Deoxy-D-ribose-5-phosphate acetaldehyde-lyase, EC 4.1.2.4
   2-deoxy-D-ribose 5-phosphate(2-) ⇌ Acetaldehyde + Glyceraldehyde 3-phosphate  (cytosol)
   Genes: A464_RS22370
   MetaNetX MNXR50871

6. Transaldolase, EC 2.2.1.2
   Glyceraldehyde 3-phosphate + Sedoheptulose 7-phosphate ⇌ D-Erythrose 4-phosphate + D-Fructose 6-phosphate  (cytosol)
   Genes: A464_RS00035 or A464_RS19990 or A464_RS12455 or A464_RS02385
   KEGG R01827; MetaNetX MNXR104715

7. Sedoheptulose 1,7-bisphosphate D-glyceraldehyde-3-phosphate-lyase, EC 4.1.2.13
   Sedoheptulose 1,7-bisphosphate ⇌ Dihydroxyacetone phosphate + D-Erythrose 4-phosphate  (cytosol)
   Genes: A464_RS14880 or A464_RS10920
   MetaNetX MNXR2186

8. Transketolase, EC 2.2.1.1
   D-Erythrose 4-phosphate + D-xylulose 5-phosphate(2-) ⇌ D-Fructose 6-phosphate + Glyceraldehyde 3-phosphate  (cytosol)
   Genes: (A464_RS12460 or A464_RS14955) or A464_RS11800 or A464_RS11805
   KEGG R01830; MetaNetX MNXR104869

9. Transketolase, EC 2.2.1.1
   alpha-D-Ribose 5-phosphate + D-xylulose 5-phosphate(2-) ⇌ Glyceraldehyde 3-phosphate + Sedoheptulose 7-phosphate  (cytosol)
   Genes: (A464_RS12460 or A464_RS14955) or A464_RS11800 or A464_RS11805
   MetaNetX MNXR104868

10. ATPSedoheptulose 7-phosphate 1-phosphotransferase, EC 2.7.1.11
   ATP + Sedoheptulose 7-phosphate → ADP + H+ + Sedoheptulose 1,7-bisphosphate  (cytosol)
   Genes: A464_RS19810
   MetaNetX MNXR4174

11. Phosphogluconate Dehydrogenase, EC 1.1.1.351, 1.1.1.44
   6-Phospho-D-gluconate + NADP+ → CO2 + NADPH + D-ribulose 5-phosphate(2-)  (cytosol)
   Genes: A464_RS10660
   Rhea 10119; KEGG R01528; MetaNetX MNXR100389

12. Ribulose 5-Phosphate 3-Epimerase, EC 5.1.3.1
   D-ribulose 5-phosphate(2-) ⇌ D-xylulose 5-phosphate(2-)  (cytosol)
   Genes: A464_RS17170
   KEGG R01529; MetaNetX MNXR104083

13. Ribose-5-Phosphate Isomerase, EC 5.3.1.6
   alpha-D-Ribose 5-phosphate ⇌ D-ribulose 5-phosphate(2-)  (cytosol)
   Genes: A464_RS14800
   MetaNetX MNXR104084

14. phosphogluconate dehydrogenase, NAD-dependent
   6-Phospho-D-gluconate + NAD+ → CO2 + NADH + D-ribulose 5-phosphate(2-)  (cytosol)
   Genes: A464_RS10660
   MetaNetX MNXR22552

15. Deoxyribokinase, EC 2.7.1.15
   ATP + 2-deoxy-D-ribose → 2-deoxy-D-ribose 5-phosphate(2-) + ADP + H+  (cytosol)
   Genes: A464_RS19025 or A464_RS08400
   Rhea 30874; KEGG R02750; MetaNetX MNXR97781

16. 2-Deoxy-D-Ribose 1-Phosphate 1, 5-Phosphomutase Ec:5.4.2.7
   2-Deoxy-D-ribose 1-phosphate ⇌ 2-deoxy-D-ribose 5-phosphate(2-)  (cytosol)
   Genes: A464_RS22380
   MetaNetX MNXR4396

17. beta-D-Glucose-6-phosphateNADP+ 1-oxoreductase, EC 1.1.1.49
   beta-D-glucose 6-phosphate + NADP+ ⇌ 6-phospho-D-glucono-1,5-lactone + H+ + NADPH  (cytosol)
   Genes: A464_RS09495
   MetaNetX MNXR2456

18. 6-Phosphogluconolactonase, EC 3.1.1.31
   6-phospho-D-glucono-1,5-lactone + H2O → 6-Phospho-D-gluconate + H+  (cytosol)
   Genes: A464_RS03615
   Rhea 12559; KEGG R02035; MetaNetX MNXR102539

19. glucose 6-phosphate dehydrogenase
   D-Glucose 6-phosphate + NADP+ → 6-phospho-D-glucono-1,5-lactone + H+ + NADPH  (cytosol)
   Genes: A464_RS09495

20. Glucose dehydrogenase (ubiquinone-8 as acceptor), periplasmatic
   D-glucose [periplasm] + H2O [periplasm] + Ubiquinone-8 [cytosol] → D-gluconate [periplasm] + H+ [periplasm] + Ubiquinol-8 [cytosol]

21. L-idonate 5-dehydrogenase, EC 1.1.1.264
   5-Dehydro-D-gluconate + H+ + NADH ⇌ L-Idonate + NAD+  (cytosol)
   Genes: A464_RS21680
   MetaNetX MNXR21918

22. L-indonate 5-dehydrogenase (NADP), EC 1.1.1.264
   5-Dehydro-D-gluconate + H+ + NADPH → L-Idonate + NADP+  (cytosol)
   Genes: A464_RS21680
   MetaNetX MNXR6719

23. Phosphopentomutase, EC 5.4.2.-, 5.4.2.2, 5.4.2.7
   alpha-D-Ribose 1-phosphate ⇌ alpha-D-Ribose 5-phosphate  (cytosol)
   Genes: A464_RS22380
   MetaNetX MNXR103115

24. Phosphoribosylpyrophosphate Synthetase, EC 2.7.6.1
   ATP + alpha-D-Ribose 5-phosphate ⇌ AMP + H+ + 5-Phospho-alpha-D-ribose 1-diphosphate  (cytosol)
   Genes: A464_RS09035
   MetaNetX MNXR103215

25. Ribokinase, EC 2.7.1.15
   ATP + D-ribose → ADP + H+ + alpha-D-Ribose 5-phosphate  (cytosol)
   Genes: A464_RS19025 or A464_RS08400
   MetaNetX MNXR103431

26. D-Ribulokinase, EC 2.7.1.47
   ATP + D-ribulose → ADP + H+ + D-ribulose 5-phosphate(2-)  (cytosol)
   Genes: A464_RS00445

27. L-ribulokinase (L-ribulose), EC 2.7.1.16
   ATP + L-Ribulose → ADP + H+ + L-Ribulose 5-phosphate  (cytosol)
   Genes: A464_RS00445
   MetaNetX MNXR5448

28. Xylulokinase, EC 2.7.1.17
   ATP + D-xylulose → ADP + H+ + D-xylulose 5-phosphate(2-)  (cytosol)
   Genes: A464_RS18035
   KEGG R01639; MetaNetX MNXR105255